# Sesquiterpenoid and triterpenoid biosynthesis - Acidobacterium capsulatum
KEGG pathway aca00909
Organism: Acidobacterium capsulatum (Prokaryotes > Bacteria > Acidobacteriota > Acidobacterium)
The steps and any description are KEGG's general ones. This genome's genes are matched to them by orthology.
Class: Metabolism > Metabolism of terpenoids and polyketides

[Reactions]
Squalene <=> Diploptene (R07322, EC 5.4.99.17). Catalysed by squalene-hopene/tetraprenyl-beta-curcumene cyclase: shc (ACP_3329).
Squalene => Diplopterol. Squalene + H2O <=> Diplopterol (R07323, EC 4.2.1.129). Catalysed by squalene-hopene/tetraprenyl-beta-curcumene cyclase: shc.
